A KEGG organism pathway
Organism: Caloranaerobacter azorensis (Prokaryotes > Bacteria > other Bacillota > Caloranaerobacter)
The steps and any description are KEGG's general ones. This genome's genes are matched to them by orthology.

[Genes]
* fliE (G3A45_02075): flagellar hook-basal body complex protein FliE [K02408]
* fliF (G3A45_02070): flagellar M-ring protein FliF [K02409]
* fliG (G3A45_02065): flagellar motor switch protein FliG [K02410]
* G3A45_02060: hypothetical protein [K02411]
* fliI (G3A45_02055): flagellar protein export ATPase FliI [K02412; EC 7.4.2.8]
* fliJ (G3A45_02050): flagellar export protein FliJ [K02413]
* G3A45_02030: flagellar hook-length control protein FliK [K02414]
* G3A45_01995: flagellar basal body-associated FliL family protein [K02415]
* fliM (G3A45_01990): flagellar motor switch protein FliM [K02416]
* fliY (G3A45_01985): flagellar motor switch phosphatase FliY [K02417]
* fliP (G3A45_01970): flagellar type III secretion system pore protein FliP [K02419]
* fliQ (G3A45_01965): flagellar biosynthesis protein FliQ [K02420]
* fliR (G3A45_01960): flagellar type III secretion system protein FliR [K02421]
* flhA (G3A45_01950): flagellar biosynthesis protein FlhA [K02400]
* flhB (G3A45_01955): flagellar biosynthesis protein FlhB [K02401]
* flgB (G3A45_02085): flagellar basal body rod protein FlgB [K02387]
* flgC (G3A45_02080): flagellar basal body rod protein FlgC [K02388]
* G3A45_02025: flagellar hook capping protein [K02389]
* G3A45_10300: flagellar hook-basal body protein [K02391]
* flgG (G3A45_10295): flagellar basal-body rod protein FlgG [K02392]
* G3A45_10290: flagellar biosynthesis protein FlgJ [K02395]
* flgK (G3A45_09545): flagellar hook-associated protein FlgK [K02396]
* flgL (G3A45_09535): flagellar hook-associated protein FlgL [K02397]
* G3A45_09505: flagellin [K02406]
* fliD (G3A45_09435): flagellar filament capping protein FliD [K02407]
* fliS (G3A45_09430): flagellar export chaperone FliS [K02422]
* G3A45_02005: flagellar motor protein [K02556]
* G3A45_02000: flagellar motor protein MotB [K02557]
* flgM (G3A45_09560): flagellar biosynthesis anti-sigma factor FlgM [K02398]
* rpoD (G3A45_02575): RNA polymerase sigma factor RpoD [K03086]
* rpoN (G3A45_03265): RNA polymerase factor sigma-54 [K03092]

This pathway is Flagellar assembly - Caloranaerobacter azorensis.
KEGG pathway cazo02040
Class: Cellular Processes > Cell motility
